Vitamin B6 metabolism - Eikenella corrodens
KEGG pathway ecor00750
Organism: Eikenella corrodens (Prokaryotes > Bacteria > Betaproteobacteria > Eikenella)
The steps and any description are KEGG's general ones. This genome's genes are matched to them by orthology.
Class: Metabolism > Metabolism of cofactors and vitamins

## Pyridoxal phosphate biosynthesis, erythrose-4P => pyridoxal-P (module M00124, partly present)
1) D-Erythrose 4-phosphate <=> 4-Phospho-D-erythronate. Reaction R01825. No gene is listed for this step.
2) 4-Phospho-D-erythronate <=> 2-Oxo-3-hydroxy-4-phosphobutanoate. Reaction R04210. No gene is listed for this step.
3) 2-Oxo-3-hydroxy-4-phosphobutanoate <=> O-Phospho-4-hydroxy-L-threonine. O-Phospho-4-hydroxy-L-threonine + 2-Oxoglutarate <=> 2-Oxo-3-hydroxy-4-phosphobutanoate + L-Glutamate (R05085, EC 2.6.1.52). Catalysed by phosphoserine aminotransferase: serC (SAMEA4412678_1675).
4) O-Phospho-4-hydroxy-L-threonine => 2-Amino-3-oxo-4-phosphonooxybutyrate. O-Phospho-4-hydroxy-L-threonine + NAD+ <=> 2-Amino-3-oxo-4-phosphonooxybutyrate + NADH + H+ (R05681, EC 1.1.1.262). Catalysed by 4-hydroxythreonine-4-phosphate dehydrogenase: pdxA1 (SAMEA4412678_0666).
5) 2-Amino-3-oxo-4-phosphonooxybutyrate => 3-Amino-2-oxopropyl phosphate. 2-Amino-3-oxo-4-phosphonooxybutyrate <=> 3-Amino-2-oxopropyl phosphate + CO2 (R07406, EC 1.1.1.262). Catalysed by 4-hydroxythreonine-4-phosphate dehydrogenase: pdxA1.
6) 3-Amino-2-oxopropyl phosphate => Pyridoxine phosphate. 3-Amino-2-oxopropyl phosphate + 1-Deoxy-D-xylulose 5-phosphate <=> Pyridoxine phosphate + Orthophosphate + 2 H2O (R05838, EC 2.6.99.2). Catalysed by pyridoxine 5-phosphate synthase: pdxJ (SAMEA4412678_1352).
7) Pyridoxine phosphate => Pyridoxal phosphate. Pyridoxine phosphate + Oxygen <=> Hydrogen peroxide + Pyridoxal phosphate (R00278, EC 1.4.3.5). Catalysed by pyridoxamine 5'-phosphate oxidase: pdxH (SAMEA4412678_0996).

## Further reactions
  O-Phospho-4-hydroxy-L-threonine => 4-Hydroxy-L-threonine. O-Phospho-4-hydroxy-L-threonine + H2O <=> 4-Hydroxy-L-threonine + Orthophosphate (R05086, EC 4.2.3.1). Catalysed by threonine synthase: thrC (SAMEA4412678_0140).
  Pyridoxine <=> Pyridoxal. Pyridoxine + Oxygen <=> Pyridoxal + Hydrogen peroxide (R01711, EC 1.4.3.5). Catalysed by pyridoxamine 5'-phosphate oxidase: pdxH.
  Pyridoxamine phosphate => Pyridoxal phosphate. Pyridoxamine phosphate + H2O + Oxygen <=> Pyridoxal phosphate + Ammonia + Hydrogen peroxide (R00277, EC 1.4.3.5). Catalysed by pyridoxamine 5'-phosphate oxidase: pdxH.
  Pyridoxamine <=> Pyridoxal. Pyridoxamine + H2O + Oxygen <=> Pyridoxal + Ammonia + Hydrogen peroxide (R01710, EC 1.4.3.5). Catalysed by pyridoxamine 5'-phosphate oxidase: pdxH.
